Disease: Childhood-Onset Chorea with Psychomotor Retardation
Species: Mus musculus
Database: Rat Genome Database disease ontology annotations
Identifier: DOID:9003973
Synonyms: COCPMR; GPR88-RELATED CONDITION
Parent terms: is a choreatic disease; is a Psychomotor Disorders
Evidence codes: ISO sequence orthology

Genes annotated directly (1):
- Gpr88 (G-protein coupled receptor 88): ISO from OMIM; ISO from ClinVar PMID:28492532
